Organism: Labrenzia CP4, genome GCF_001579905.1 (Alphaproteobacteria); 10 of 12 orthologous groups of one pathway present.

- CpaA, Flp/Tad pilus assembly peptidase CpaA/TadV (COG4960): ACP90_RS24345 (WP_022999752.1, 168 aa)
- CpaB, Flp/Tad pilus assembly protein CpaB/RcpC (COG3745): ACP90_RS24340 (WP_062491950.1, 256 aa)
- CpaC, Flp/Tad pilus assembly secretin CpaC/RcpA (COG4964): ACP90_RS24335 (WP_077290872.1, 469 aa), ACP90_RS24355 (WP_055657461.1, 154 aa)
- CpaE, Flp/Tad pilus assembly ATPase CpaE/TadZ, contains N-terminal REC/TadZ_N domain (COG4963): ACP90_RS24325 (WP_062490512.1, 435 aa)
- CpaF, Flp/Tad pilus assembly ATPase CpaF/TadA (COG4962): ACP90_RS24320 (WP_055657464.1, 506 aa), ACP90_RS27855 (WP_062492215.1, 337 aa)
- Flp, Flp/Tad pilus pilin protein Flp (COG3847): ACP90_RS03400 (WP_023002978.1, 64 aa), ACP90_RS24350 (WP_022999751.1, 62 aa)
- TadB, Flp/Tad pilus assembly platform protein TadB (COG4965): ACP90_RS24315 (WP_022999758.1, 339 aa)
- TadC, Flp/Tad pilus assembly platform protein TadC (COG2064): ACP90_RS24310 (WP_022999759.1, 325 aa)
- TadD, Flp/Tad pilus assembly pilotin TadD, contains TPR repeats (COG5010): ACP90_RS07530 (WP_062487677.1, 519 aa), ACP90_RS07535 (WP_145915724.1, 518 aa), ACP90_RS24305 (WP_051990112.1, 258 aa)
- TadE, Flp/Tad pilus assembly protein TadE/TadG (TadG includes C-terminal von Willebrand factor A (vWFA) domain) (COG4961): ACP90_RS00970 (WP_062486048.1, 445 aa), ACP90_RS00975 (WP_023002492.1, 474 aa), ACP90_RS24360 (WP_031268901.1, 184 aa), ACP90_RS24365 (WP_208993400.1, 196 aa)
Not found in this genome: RcpB (COG6008), TadF (COG6007)

Pathway or system: Flp/Tad pili.
